Organism: Citrus clementina
Source: MapMan bin assignment (PLAZA 5.0)

Genes assigned to this bin (1):
- LOC18047104 (probable enoyl-CoA hydratase 2, mitochondrial)

MapMan bin: Amino acid metabolism > degradation > branched-chain amino acid > leucine > methylglutaconyl-CoA hydratase
Identifier: 4.2.7.5.3
Parent bin: Amino acid metabolism > degradation > branched-chain amino acid > leucine
